Porphyrin metabolism - Acidipropionibacterium jensenii
KEGG pathway aji00860
Organism: Acidipropionibacterium jensenii (Prokaryotes > Bacteria > Actinomycetota > Acidipropionibacterium)
Projected from a reference pathway through KEGG orthologs, so not all of it need apply to this organism.
Only part of this genome's gene assignments is listed here.
Class: Metabolism > Metabolism of cofactors and vitamins

Porphyrins are a group of chemical compounds with the backbone ring structure consisting of four linked pyrrole units. Metal complexes of porphyrins, as well as those of corrinoids with the one-carbon shorter ring structure, play important biological roles. They include iron-containing heme, magnesium-containing chlorophyll, nickel-containing coenzyme F430 and cobalt-containing cobamide (such as vitamin B12 coenzyme) as shown in this map.

## Cobalamin biosynthesis, anaerobic, uroporphyrinogen III => sirohydrochlorin => cobyrinate a,c-diamide (module M00924, partly present)
1) Uroporphyrinogen III => Precorrin 2. 2 S-Adenosyl-L-methionine + Uroporphyrinogen III <=> 2 S-Adenosyl-L-homocysteine + Precorrin 2 (R03194, EC 2.1.1.107). Catalysed by uroporphyrin-III C-methyltransferase: cobA (C0Z10_00400); uroporphyrinogen III methyltransferase / synthase: C0Z10_02160.
2) Precorrin 2 => Sirohydrochlorin. Reaction R03947.
3) Sirohydrochlorin => Cobalt-sirohydrochlorin. Sirohydrochlorin + Cobalt ion <=> Cobalt-sirohydrochlorin + 2 H+ (R05807, EC 4.99.1.3). Catalysed by sirohydrochlorin cobaltochelatase: C0Z10_10185.
4) Cobalt-sirohydrochlorin => Cobalt-factor III. Cobalt-sirohydrochlorin + S-Adenosyl-L-methionine <=> Cobalt-factor III + S-Adenosyl-L-homocysteine (R05808, EC 2.1.1.151). Catalysed by precorrin-2/cobalt-factor-2 C20-methyltransferase: cobI (C0Z10_10200).
5) Cobalt-factor III => Cobalt-precorrin 4. S-Adenosyl-L-methionine + Cobalt-factor III + Reduced acceptor <=> S-Adenosyl-L-homocysteine + Cobalt-precorrin 4 + Acceptor (R11580, EC 2.1.1.272). Catalysed by cobalt-precorrin 5A hydrolase / cobalt-factor III methyltransferase / precorrin-3B C17-methyltransferase: C0Z10_10190.
6) Cobalt-precorrin 4 => Cobalt-precorrin 5A. Reaction R05810.
7) Cobalt-precorrin 5A => Cobalt-precorrin 5B. Cobalt-precorrin 5A + H2O <=> Cobalt-precorrin 5B + Acetaldehyde (R07772, EC 3.7.1.12). Catalysed by cobalt-precorrin 5A hydrolase / cobalt-factor III methyltransferase / precorrin-3B C17-methyltransferase: C0Z10_10190.
8) Cobalt-precorrin 5B => Cobalt-precorrin 6. Reaction R07773.
9) Cobalt-precorrin 6 => Cobalt-dihydro-precorrin 6. Cobalt-precorrin 6 + NADH + H+ <=> Cobalt-dihydro-precorrin 6 + NAD+ (R05812, EC 1.3.1.106). Catalysed by precorrin-6A/cobalt-precorrin-6A reductase: C0Z10_00405.
10) Cobalt-dihydro-precorrin 6 => Cobalt-precorrin 7. Cobalt-dihydro-precorrin 6 + S-Adenosyl-L-methionine <=> Cobalt-precorrin 7 + S-Adenosyl-L-homocysteine + CO2 (R07774, EC 2.1.1.196). Catalysed by precorrin-6B C5,15-methyltransferase / cobalt-precorrin-6B C5,C15-methyltransferase: cbiT (C0Z10_00385).
11) Cobalt-precorrin 7 => Cobalt-precorrin 8. Cobalt-precorrin 7 + S-Adenosyl-L-methionine <=> Cobalt-precorrin 8 + S-Adenosyl-L-homocysteine (R07775, EC 2.1.1.289). Catalysed by precorrin-6B C5,15-methyltransferase / cobalt-precorrin-6B C5,C15-methyltransferase: cbiT.
12) Cobalt-precorrin 8 <=> Cobyrinate (R05814, EC 5.4.99.60). Catalysed by precorrin-8X/cobalt-precorrin-8 methylmutase: C0Z10_00360.
13) Cobyrinate => Cob(II)yrinate a,c diamide. Cobyrinate + 2 L-Glutamine + 2 ATP + 2 H2O <=> Cob(II)yrinate a,c diamide + 2 L-Glutamate + 2 ADP + 2 Orthophosphate (R05815, EC 6.3.5.11). Catalysed by cobyrinic acid a,c-diamide synthase: C0Z10_00395.

## Heme biosynthesis, plants and bacteria, glutamate => heme (module M00121, partly present)
1) L-Glutamate => L-Glutamyl-tRNA(Glu). tRNA(Glu) + L-Glutamate + ATP <=> L-Glutamyl-tRNA(Glu) + Diphosphate + AMP (R05578, EC 6.1.1.17). Catalysed by glutamyl-tRNA synthetase: C0Z10_03030, C0Z10_05135.
2) L-Glutamyl-tRNA(Glu) => (S)-4-Amino-5-oxopentanoate. L-Glutamyl-tRNA(Glu) + NADPH + H+ <=> (S)-4-Amino-5-oxopentanoate + tRNA(Glu) + NADP+ (R04109, EC 1.2.1.70). Catalysed by glutamyl-tRNA reductase: C0Z10_02085.
3) (S)-4-Amino-5-oxopentanoate => 5-Aminolevulinate. 5-Aminolevulinate <=> (S)-4-Amino-5-oxopentanoate (R02272, EC 5.4.3.8). Catalysed by glutamate-1-semialdehyde 2,1-aminomutase: hemL (C0Z10_02055).
4) 5-Aminolevulinate => Porphobilinogen. 2 5-Aminolevulinate <=> Porphobilinogen + 2 H2O (R00036, EC 4.2.1.24). Catalysed by porphobilinogen synthase: C0Z10_02060.
5) Porphobilinogen => Hydroxymethylbilane. 4 Porphobilinogen + H2O <=> Hydroxymethylbilane + 4 Ammonia (R00084, EC 2.5.1.61). Catalysed by hydroxymethylbilane synthase: C0Z10_02070.
6) Hydroxymethylbilane => Uroporphyrinogen III. Hydroxymethylbilane <=> Uroporphyrinogen III + H2O (R03165, EC 4.2.1.75). Catalysed by uroporphyrinogen-III synthase: C0Z10_02065; uroporphyrinogen III methyltransferase / synthase: C0Z10_02160.
7) Uroporphyrinogen III => Coproporphyrinogen III. Uroporphyrinogen III <=> Coproporphyrinogen III + 4 CO2 (R03197, EC 4.1.1.37). Catalysed by uroporphyrinogen decarboxylase: C0Z10_02080.
8) Coproporphyrinogen III => Protoporphyrinogen IX. Reaction R03220 or R06895.
9) Protoporphyrinogen IX => Protoporphyrin. Protoporphyrinogen IX + 3 Oxygen <=> Protoporphyrin + 3 Hydrogen peroxide (R03222, EC 1.3.3.4). Catalysed by protoporphyrinogen/coproporphyrinogen III oxidase: C0Z10_02075.
10) Protoporphyrin => Heme. Protoporphyrin + Fe2+ <=> Heme + 2 H+ (R00310, EC 4.98.1.1). Catalysed by protoporphyrin/coproporphyrin ferrochelatase: C0Z10_02090, C0Z10_12430.

## Cobalamin biosynthesis, cobyrinate a,c-diamide => cobalamin (module M00122, partly present)
1) Cob(II)yrinate a,c diamide => Adenosyl cobyrinate a,c diamide. 2 ATP + 2 Cob(II)yrinate a,c diamide + [Reduced NADPH---hemoprotein reductase] <=> 2 Triphosphate + 2 Adenosyl cobyrinate a,c diamide + [Oxidized NADPH---hemoprotein reductase] (R12184, EC 2.5.1.17). Catalysed by cob(I)alamin adenosyltransferase: C0Z10_01400, C0Z10_05865; cob(I)alamin adenosyltransferase: cobO (C0Z10_00390).
2) Adenosyl cobyrinate a,c diamide => Adenosyl cobyrinate hexaamide. Adenosyl cobyrinate a,c diamide + 4 L-Glutamine + 4 ATP + 4 H2O <=> Adenosyl cobyrinate hexaamide + 4 L-Glutamate + 4 Orthophosphate + 4 ADP (R05225, EC 6.3.5.10). Catalysed by adenosylcobyric acid synthase: C0Z10_10205.
3) Adenosyl cobyrinate hexaamide => Adenosyl cobinamide. ATP + Adenosyl cobyrinate hexaamide + (R)-1-Aminopropan-2-ol <=> ADP + Orthophosphate + Adenosyl cobinamide (R07302, EC 6.3.1.10). Catalysed by adenosylcobinamide-phosphate synthase: C0Z10_10210.
4) Adenosyl cobinamide => Adenosyl cobinamide phosphate. Adenosyl cobinamide + ATP <=> Adenosyl cobinamide phosphate + ADP (R05221, EC 2.7.1.156). Catalysed by adenosylcobinamide kinase / adenosylcobinamide-phosphate guanylyltransferase: C0Z10_00415. Alternatively: Adenosyl cobinamide + GTP <=> Adenosyl cobinamide phosphate + GDP (R06558, EC 2.7.1.156). Catalysed by adenosylcobinamide kinase / adenosylcobinamide-phosphate guanylyltransferase: C0Z10_00415.
Alternative to steps 3-4: Adenosyl cobyrinate hexaamide => Adenosyl cobinamide phosphate. Adenosyl cobyrinate hexaamide + D-1-Aminopropan-2-ol O-phosphate + ATP <=> Adenosyl cobinamide phosphate + ADP + Orthophosphate (R06529, EC 6.3.1.10). Catalysed by adenosylcobinamide-phosphate synthase: C0Z10_10210.
5) Adenosyl cobinamide phosphate => Adenosine-GDP-cobinamide. Adenosyl cobinamide phosphate + GTP <=> Adenosine-GDP-cobinamide + Diphosphate (R05222, EC 2.7.7.62). Catalysed by adenosylcobinamide kinase / adenosylcobinamide-phosphate guanylyltransferase: C0Z10_00415.
6) New starting compound: Dimethylbenzimidazole => N1-(5-Phospho-alpha-D-ribosyl)-5,6-dimethylbenzimidazole. Nicotinate D-ribonucleotide + Dimethylbenzimidazole <=> Nicotinate + N1-(5-Phospho-alpha-D-ribosyl)-5,6-dimethylbenzimidazole + H+ (R04148, EC 2.4.2.21). Catalysed by nicotinate-nucleotide--dimethylbenzimidazole phosphoribosyltransferase: cobT (C0Z10_00410).
7) N1-(5-Phospho-alpha-D-ribosyl)-5,6-dimethylbenzimidazole => alpha-Ribazole. Reaction R04594.
8) Adenosine-GDP-cobinamide + alpha-Ribazole => Cobamide coenzyme. Cobamide coenzyme + GMP <=> Adenosine-GDP-cobinamide + alpha-Ribazole (R05223, EC 2.7.8.26). Catalysed by adenosylcobinamide-GDP ribazoletransferase: C0Z10_00420.

## Heme biosynthesis, bacteria, glutamyl-tRNA => coproporphyrin III => heme (module M00926, partly present)
1) L-Glutamyl-tRNA(Glu) => (S)-4-Amino-5-oxopentanoate. Reaction R04109 (C0Z10_02085), as in step 2 of module M00121.
2) (S)-4-Amino-5-oxopentanoate => 5-Aminolevulinate. Reaction R02272 (hemL), as in step 3 of module M00121.
3) 5-Aminolevulinate => Porphobilinogen. Reaction R00036 (C0Z10_02060), as in step 4 of module M00121.
4) Porphobilinogen => Hydroxymethylbilane. Reaction R00084 (C0Z10_02070), as in step 5 of module M00121.
5) Hydroxymethylbilane => Uroporphyrinogen III. Reaction R03165 (C0Z10_02065, C0Z10_02160), as in step 6 of module M00121.
6) Uroporphyrinogen III => Coproporphyrinogen III. Reaction R03197 (C0Z10_02080), as in step 7 of module M00121.
7) Coproporphyrinogen III => Coproporphyrin III. Coproporphyrinogen III + 3 Oxygen <=> Coproporphyrin III + 3 Hydrogen peroxide (R04178, EC 1.3.3.15). Catalysed by protoporphyrinogen/coproporphyrinogen III oxidase: C0Z10_02075.
8) Coproporphyrin III => Fe-coproporphyrin III. Fe-coproporphyrin III + 2 H+ <=> Coproporphyrin III + Fe2+ (R11329, EC 4.99.1.9). Catalysed by protoporphyrin/coproporphyrin ferrochelatase: C0Z10_02090, C0Z10_12430.
9) Fe-coproporphyrin III => Heme. Reaction R11522.

## Cobalamin biosynthesis, aerobic, uroporphyrinogen III => precorrin 2 => cobyrinate a,c-diamide (module M00925, partly present)
1) Uroporphyrinogen III => Precorrin 2. Reaction R03194 (cobA, C0Z10_02160), as in step 1 of module M00924.
2) Precorrin 2 => Precorrin 3A. S-Adenosyl-L-methionine + Precorrin 2 <=> S-Adenosyl-L-homocysteine + Precorrin 3A + H+ (R03948, EC 2.1.1.130). Catalysed by precorrin-2/cobalt-factor-2 C20-methyltransferase: cobI.
3) Precorrin 3A => Precorrin 3B. Reaction R05217.
4) Precorrin 3B => Precorrin 4. S-Adenosyl-L-methionine + Precorrin 3B <=> S-Adenosyl-L-homocysteine + Precorrin 4 (R05180, EC 2.1.1.131). Catalysed by cobalt-precorrin 5A hydrolase / cobalt-factor III methyltransferase / precorrin-3B C17-methyltransferase: C0Z10_10190.
5) Precorrin 4 => Precorrin 5. Reaction R05181.
6) Precorrin 5 => Precorrin 6X. Precorrin 6X + Acetate + S-Adenosyl-L-homocysteine <=> Precorrin 5 + S-Adenosyl-L-methionine + H2O (R05219, EC 2.1.1.152). Catalysed by precorrin-6A synthase: cobF (C0Z10_08390).
7) Precorrin 6X => Precorrin 6Y. Precorrin 6Y + NADP+ <=> Precorrin 6X + NADPH + H+ (R05150, EC 1.3.1.54). Catalysed by precorrin-6A/cobalt-precorrin-6A reductase: C0Z10_00405.
8) Precorrin 6Y => Precorrin 8X. 2 S-Adenosyl-L-methionine + Precorrin 6Y <=> 2 S-Adenosyl-L-homocysteine + Precorrin 8X + CO2 (R05149, EC 2.1.1.132). Catalysed by precorrin-6B C5,15-methyltransferase / cobalt-precorrin-6B C5,C15-methyltransferase: cbiT.
9) Precorrin 8X <=> Hydrogenobyrinate (R05177, EC 5.4.99.61). Catalysed by precorrin-8X/cobalt-precorrin-8 methylmutase: C0Z10_00360.
10) Hydrogenobyrinate => Hydrogenobyrinate a,c diamide. Hydrogenobyrinate + 2 L-Glutamine + 2 ATP + 2 H2O <=> Hydrogenobyrinate a,c diamide + 2 Orthophosphate + 2 L-Glutamate + 2 ADP (R05224, EC 6.3.5.9). Catalysed by cobyrinic acid a,c-diamide synthase: C0Z10_00395.
11) Hydrogenobyrinate a,c diamide => Cob(II)yrinate a,c diamide. Reaction R05227.

## Further reactions
Fe-coproporphyrin III => Heme. Fe-coproporphyrin III + 2 S-Adenosyl-L-methionine <=> Heme + 2 CO2 + 2 5'-Deoxyadenosine + 2 L-Methionine (R12002, EC 1.3.98.6). Catalysed by AdoMet-dependent heme synthase: C0Z10_01025.
Cob(I)yrinate a,c diamide => Adenosyl cobyrinate a,c diamide. Cob(I)yrinate a,c diamide + ATP <=> Adenosyl cobyrinate a,c diamide + Triphosphate (R05220, EC 2.5.1.17). Catalysed by cob(I)alamin adenosyltransferase: C0Z10_01400, C0Z10_05865; cob(I)alamin adenosyltransferase: cobO.
Uroporphyrinogen I => Coproporphyrinogen I. Uroporphyrinogen I <=> Coproporphyrinogen I + 4 CO2 (R04972, EC 4.1.1.37). Catalysed by uroporphyrinogen decarboxylase: C0Z10_02080.
Fe2+ => Fe3+. Oxygen + 4 Fe2+ + 4 H+ <=> 4 Fe3+ + 2 H2O (R00078, EC 1.16.3.1). Catalysed by multicopper oxidase: C0Z10_12285.
Heme => Heme O. Heme + H2O + trans,trans-Farnesyl diphosphate <=> Heme O + Diphosphate (R07411, EC 2.5.1.141). Catalysed by heme o synthase: C0Z10_04420.
Heme O => Heme A. Heme O + H2O + 2 Acceptor <=> Heme A + 2 Reduced acceptor (R07412, EC 1.17.99.9). Catalysed by heme a synthase: C0Z10_04430, C0Z10_08980.
Cob(I)alamin => Cobamide coenzyme. ATP + Cob(I)alamin <=> Triphosphate + Cobamide coenzyme (R01492, EC 2.5.1.17). Catalysed by cob(I)alamin adenosyltransferase: C0Z10_01400, C0Z10_05865; cob(I)alamin adenosyltransferase: cobO.
Cobinamide => Adenosyl cobinamide. ATP + Cobinamide <=> Triphosphate + Adenosyl cobinamide (R07268, EC 2.5.1.17). Catalysed by cob(I)alamin adenosyltransferase: C0Z10_01400, C0Z10_05865; cob(I)alamin adenosyltransferase: cobO.
